A KEGG organism pathway
Organism: Leptospira santarosai (Prokaryotes > Bacteria > Spirochaetota > Leptospira)
Projected from a reference pathway through KEGG orthologs, so not all of it need apply to this organism.

[Reactions]
3-Oxoadipyl-CoA => Succinyl-CoA + Acetyl-CoA. Succinyl-CoA + Acetyl-CoA <=> CoA + 3-Oxoadipyl-CoA (R00829, EC 2.3.1.16). Catalysed by acetyl-CoA acyltransferase: LSS_01562, LSS_04746.
3-Oxopimeloyl-CoA => Glutaryl-CoA. 3-Oxopimeloyl-CoA + CoA <=> Glutaryl-CoA + Acetyl-CoA (R05586, EC 2.3.1.16). Catalysed by acetyl-CoA acyltransferase: LSS_01562, LSS_04746.
Acetoacetyl-CoA => Acetyl-CoA. 2 Acetyl-CoA <=> CoA + Acetoacetyl-CoA (R00238, EC 2.3.1.16, 2.3.1.9). Catalysed by acetyl-CoA C-acetyltransferase: LSS_04466, LSS_06654; acetyl-CoA acyltransferase: LSS_01562, LSS_04746.

Name of this pathway: Benzoate degradation - Leptospira santarosai
KEGG pathway lst00362
Class: Metabolism > Xenobiotics biodegradation and metabolism
